Organism: Vreelandella azerica. Proteins placed by automatic annotation (unreviewed entries).

Member: phosphate acyltransferase (EC 2.3.1.274). Genes: plsX (HLB35_02800, A0A7Y3TVC2)
  a fatty acyl-[ACP] + phosphate = an acyl phosphate + holo-[ACP] [RHEA:42292]

Pathway: phospholipid metabolism (lipid metabolism) in Vreelandella azerica.
